Teichoic acid biosynthesis - Vreelandella olivaria
KEGG pathway hol00552
Organism: Vreelandella olivaria (Prokaryotes > Bacteria > other Gammaproteobacteria > Vreelandella)
The steps and any description are KEGG's general ones. This genome's genes are matched to them by orthology.
Class: Metabolism > Glycan biosynthesis and metabolism

Reactions:
di-trans,poly-cis-Undecaprenyl diphosphate => di-trans,poly-cis-Undecaprenyl phosphate. di-trans,poly-cis-Undecaprenyl diphosphate + H2O <=> di-trans,poly-cis-Undecaprenyl phosphate + Orthophosphate (R05627, EC 3.6.1.27). Catalysed by undecaprenyl-diphosphatase: uppP1 (HORIV_73230); undecaprenyl-diphosphatase: HORIV_03310, HORIV_28590.
UDP-D-glucose + 1,2-Diacyl-sn-glycerol => alpha-Glc-DAG. UDP-D-glucose + 1,2-Diacyl-sn-glycerol <=> UDP + alpha-Glc-DAG (R12902, EC 2.4.1.337). Catalysed by 1,2-diacylglycerol 3-alpha-glucosyltransferase: HORIV_09690.
